Purine and Pyrimidine Biosynthesis in Kribbella catacumbae DSM 19601
Subsystem of EMBL GEMs Kribbella catacumbae DSM 19601, a genome-scale metabolic model of Kribbella catacumbae DSM 19601. It holds 23 reactions and 27 genes.
The model file names no subsystems; reactions are grouped by the subsystem or pathway that their identifiers have in BiGG, VMH, KEGG or MetaCyc, so a group may be only a fragment of its pathway.

reaction | equation | compartment | EC | gene rule | PMID
ADSS: Adenylosuccinate synthase | L-Aspartate + GTP + IMP => N6-(1,2-Dicarboxyethyl)-AMP + GDP + 2 H+ + Phosphate | cytosol | 6.3.4.4 | WP_020390146.1 | -
ADSL1r: Adenylsuccinate lyase | N6-(1,2-Dicarboxyethyl)-AMP <=> AMP + Fumarate | cytosol | 4.3.2.2 | WP_020391786.1 | -
ADSL2r: Adenylosuccinate lyase | (S)-2-[5-Amino-1-(5-phospho-D-ribosyl)imidazole-4-carboxamido]succinate <=> 5-Amino-1-(5-Phospho-D-ribosyl)imidazole-4-carboxamide + Fumarate | cytosol | 4.3.2.2 | WP_020391786.1 | -
AICART: Phosphoribosylaminoimidazolecarboxamide formyltransferase | 10-Formyltetrahydrofolate + 5-Amino-1-(5-Phospho-D-ribosyl)imidazole-4-carboxamide <=> 5-Formamido-1-(5-phospho-D-ribosyl)imidazole-4-carboxamide + 5,6,7,8-Tetrahydrofolate | cytosol | 2.1.2.3 | WP_020392424.1 or WP_020392838.1 | -
IMPC: IMP cyclohydrolase | H2O + IMP <=> 5-Formamido-1-(5-phospho-D-ribosyl)imidazole-4-carboxamide | cytosol | 3.5.4.10 | WP_020392424.1 or WP_020392838.1 | -
GARFT: Phosphoribosylglycinamide formyltransferase | 10-Formyltetrahydrofolate + N1-(5-Phospho-D-ribosyl)glycinamide <=> N2-Formyl-N1-(5-phospho-D-ribosyl)glycinamide + H+ + 5,6,7,8-Tetrahydrofolate | cytosol | 2.1.2.2 | WP_026163624.1 | -
PRFGS: Phosphoribosylformylglycinamidine synthase | ATP + N2-Formyl-N1-(5-phospho-D-ribosyl)glycinamide + L-Glutamine + H2O => ADP + 2-(Formamido)-N1-(5-phospho-D-ribosyl)acetamidine + L-Glutamate + H+ + Phosphate | cytosol | 6.3.5.3 | WP_020391799.1 and WP_020391801.1 | -
PRAIS: Phosphoribosylaminoimidazole synthase | ATP + 2-(Formamido)-N1-(5-phospho-D-ribosyl)acetamidine => ADP + 5-amino-1-(5-phospho-D-ribosyl)imidazole + 2 H+ + Phosphate | cytosol | 6.3.3.1 | WP_020389019.1 | -
AIRC2: Phosphoribosylaminoimidazole carboxylase | 5-amino-1-(5-phospho-D-ribosyl)imidazole + ATP + Bicarbonate => 5-phosphoribosyl-5-carboxyaminoimidazole + ADP + H+ + Phosphate | cytosol | 6.3.4.18 | WP_020390590.1 | -
AIRC3: Phosphoribosylaminoimidazole carboxylase (mutase rxn) | 5-amino-1-(5-phospho-D-ribosyl)imidazole-4-carboxylate <=> 5-phosphoribosyl-5-carboxyaminoimidazole | cytosol | 5.4.99.18 | WP_020390590.1 | -
ASPCT: Aspartate carbamoyltransferase | L-Aspartate + Carbamoyl phosphate => N-Carbamoyl-L-aspartate + H+ + Phosphate | cytosol | 2.1.3.2 | WP_026163360.1 | -
DHORTS: Dihydroorotase | (S)-Dihydroorotate + H2O <=> N-Carbamoyl-L-aspartate + H+ | cytosol | 3.5.2.3 | WP_020388140.1 or WP_020390675.1 | -
CTPS2: CTP synthase (glutamine) | ATP + L-Glutamine + H2O + UTP => ADP + CTP + L-Glutamate + 2 H+ + Phosphate | cytosol | 6.3.4.2 | WP_020390240.1 | -
DHORD2: Dihydoorotic acid dehydrogenase (quinone8) | (S)-Dihydroorotate + Ubiquinone-8 => Orotate + Ubiquinol-8 | cytosol | - | WP_026163361.1 | -
ORPT: Orotate phosphoribosyltransferase | Orotidine 5'-phosphate + Diphosphate <=> Orotate + 5-Phospho-alpha-D-ribose 1-diphosphate | cytosol | 2.4.2.10 | WP_020390171.1 or WP_020391335.1 | -
GLUPRT: Glutamine phosphoribosyldiphosphate amidotransferase | L-Glutamine + H2O + 5-Phospho-alpha-D-ribose 1-diphosphate => L-Glutamate + Diphosphate + 5-Phospho-beta-D-ribosylamine | cytosol | 2.4.2.14 | WP_020387336.1 or WP_020389020.1 | -
PRAGSr: Phosphoribosylglycinamide synthase | ATP + Glycine + 5-Phospho-beta-D-ribosylamine <=> ADP + N1-(5-Phospho-D-ribosyl)glycinamide + H+ + Phosphate | cytosol | 6.3.4.13 | WP_026163536.1 | -
DHORD5: Dihydroorotic acid (menaquinone-8) | (S)-Dihydroorotate + Menaquinone 8 => Menaquinol 8 + Orotate | cytosol | - | WP_026163361.1 | -
DHORDi: Dihydoorotic acid dehydrogenase  irreversible | (S)-Dihydroorotate + O2 => Hydrogen peroxide + Orotate | cytosol | 1.3.99.11 | WP_026163361.1 | -
IMPD: IMP dehydrogenase | H2O + IMP + NAD+ => H+ + NADH + Xanthosine 5'-phosphate | cytosol | 1.1.1.205 | WP_020389514.1 or WP_020390778.1 or WP_020392661.1 or (WP_020392661.1 and WP_026163002.1 and WP_083934020.1) | -
GMPS2: GMP synthase | ATP + L-Glutamine + H2O + Xanthosine 5'-phosphate => AMP + L-Glutamate + GMP + 2 H+ + Diphosphate | cytosol | 6.3.5.2 | WP_040456486.1 | -
OMPDC: Orotidine-5'-phosphate decarboxylase | H+ + Orotidine 5'-phosphate => CO2 + UMP | cytosol | 4.1.1.23 | WP_020390680.1 or WP_020391335.1 | -
PRASCSi: Phosphoribosylaminoimidazolesuccinocarboxamide synthase | 5-amino-1-(5-phospho-D-ribosyl)imidazole-4-carboxylate + L-Aspartate + ATP => (S)-2-[5-Amino-1-(5-phospho-D-ribosyl)imidazole-4-carboxamido]succinate + ADP + H+ + Phosphate | cytosol | 6.3.2.6 | WP_026163539.1 | -

Genes: WP_020391786.1, WP_020390146.1, WP_020392424.1, WP_020392838.1, WP_020390590.1, WP_026163360.1, WP_020390240.1, WP_026163361.1, WP_020388140.1, WP_020390675.1, WP_026163624.1, WP_020387336.1, WP_020389020.1, WP_040456486.1, WP_020389514.1, WP_020390778.1, WP_020392661.1, WP_026163002.1, WP_083934020.1, WP_020390680.1, WP_020391335.1, WP_020390171.1, WP_026163536.1, WP_020389019.1, WP_026163539.1, WP_020391799.1, WP_020391801.1